Organism: Candidatus Thiodictyon syntrophicum. Proteins placed by automatic annotation (unreviewed entries).

Other members. Genes: lspA (THSYN_21050, A0A2K8UC80)

Pathway: lipoprotein biosynthesis (signal peptide cleavage) (protein modification) in Candidatus Thiodictyon syntrophicum.
